Organism: Brassica rapa

Inferred computationally, by protein orthology, from the curated rice pathway; names of forms and residue numbers follow that pathway's proteins.

Steps in order:

(1) Cyanate lyase
HCO3- + cyanate + H+ → CO2 + carbamate
Location: cytosol
Catalyst: A07p013030.1_BraROA, cyanate hydratase activity (EC 4.2.1.104)
Where:
  HCO3- = hydrogencarbonate
Next: step 2

(2) carbonic anhydrase
CO2 + H2O → HCO3-
Location: cytosol
Catalyst: carbonate dehydratase, carbonate dehydratase activity (EC 4.2.1.1)
Where:
  carbonate dehydratase = any of A09p058280.1_BraROA, Homologues of carbonic anhydrase (LOC_OS01G45274), Homologues of carbonic anhydrase (LOC_OS09G28910)
  Homologues of carbonic anhydrase (LOC_OS01G45274) = any of A01p059880.1_BraROA, A07p043810.1_BraROA, A09p052940.1_BraROA, A02g500860.1_BraROA, A02p024020.1_BraROA, A05p055350.1_BraROA, A07p018890.1_BraROA, A06p005590.1_BraROA, A06p005580.1_BraROA
  Homologues of carbonic anhydrase (LOC_OS09G28910) = any of A01p037760.1_BraROA, A01g505150.1_BraROA, A03p067340.1_BraROA, A08g508600.1_BraROA

Members (15): A01g505150.1_BraROA, A01p037760.1_BraROA, A01p059880.1_BraROA, A02g500860.1_BraROA, A02p024020.1_BraROA, A03p067340.1_BraROA, A05p055350.1_BraROA, A06p005580.1_BraROA, A06p005590.1_BraROA, A07p013030.1_BraROA, A07p018890.1_BraROA, A07p043810.1_BraROA, A08g508600.1_BraROA, A09p052940.1_BraROA, A09p058280.1_BraROA

These steps make up the pathway: Cyanate degradation
Plant Reactome R-BRA-1119586; GO: cyanate catabolic process (GO:0009440)

Part of: Inorganic nutrients metabolism